AGORA2 Vibrio harveyi 1DA3: Biotin metabolism
Organism: Vibrio harveyi 1DA3
7 reactions and 8 genes.

1. 8-amino-7-oxononanoate synthase (AOXSr), EC 2.3.1.47
   L-alanine + proton + Pimeloyl-CoA ⇌ 8-Amino-7-oxononanoate + Carbon dioxide + Coenzyme A  (cytosol)
   Genes: Vibrio_harveyi_1DA3__.RAST.CDS.3886

2. adenosylmethionine-8-amino-7-oxononanoate transaminase (AMAOTr), EC 2.6.1.62
   8-Amino-7-oxononanoate + S-Adenosyl-L-methionine ⇌ S-Adenosyl-4-methylthio-2-oxobutanoate + 7,8-Diaminononanoate  (cytosol)
   Genes: Vibrio_harveyi_1DA3__.RAST.CDS.3884

3. dethiobiotin synthase (DBTS), EC 6.3.3.3
   ATP + Carbon dioxide + 7,8-Diaminononanoate → ADP + Dethiobiotin + 3 proton + hydrogenphosphate  (cytosol)
   Genes: Vibrio_harveyi_1DA3__.RAST.CDS.3888

4. Biotin synthase (BTS4), EC 2.8.1.6
   S-Adenosyl-L-methionine + Dethiobiotin + Sulfur → Biotin + 5-Deoxyadenosine + proton + L-methionine  (cytosol)
   Genes: Vibrio_harveyi_1DA3__.RAST.CDS.3885

5. Biotin sulfoxide reductase (BSORx), EC 1.-.-.-
   d-biotin d-sulfoxide + proton + Nicotinamide adenine dinucleotide - reduced → Biotin + Water + Nicotinamide adenine dinucleotide  (cytosol)
   Genes: Vibrio_harveyi_1DA3__.RAST.CDS.4934

6. Biotin sulfoxide reductase (BSORy), EC 1.-.-.-
   d-biotin d-sulfoxide + proton + Nicotinamide adenine dinucleotide phosphate - reduced → Biotin + Water + Nicotinamide adenine dinucleotide phosphate  (cytosol)
   Genes: Vibrio_harveyi_1DA3__.RAST.CDS.4934

7. biotin-carboxyl-carrier-protein:carbon-dioxide ligase (ADP-forming) (BTNCLi)
   Holocarboxylase (biotin covalent bound to Lys residue of apoC) + ATP + Bicarbonate → ADP + Carboxybiotin-carboxyl-carrier protein + proton + hydrogenphosphate  (cytosol)
   Genes: Vibrio_harveyi_1DA3__.RAST.CDS.2036 and unknown gene and Vibrio_harveyi_1DA3__.RAST.CDS.2035 and Vibrio_harveyi_1DA3__.RAST.CDS.829

Genes: Vibrio_harveyi_1DA3__.RAST.CDS.3884, Vibrio_harveyi_1DA3__.RAST.CDS.3886, Vibrio_harveyi_1DA3__.RAST.CDS.4934, Vibrio_harveyi_1DA3__.RAST.CDS.2036, Vibrio_harveyi_1DA3__.RAST.CDS.2035, Vibrio_harveyi_1DA3__.RAST.CDS.829, Vibrio_harveyi_1DA3__.RAST.CDS.3885, Vibrio_harveyi_1DA3__.RAST.CDS.3888